MapMan bin: Phytohormone action > brassinosteroid > perception and signal transduction > protein phosphatase (BSU/BSL)
Species: Micromonas commoda
Database: MapMan bin assignment (PLAZA 5.0)
Identifier: 11.3.2.2
Parent bin: Phytohormone action > brassinosteroid > perception and signal transduction

Genes assigned to this bin (1):
- MCO11G322
